Pathway: mRNA surveillance pathway - Sugiyamaella lignohabitans
KEGG pathway slb03015
Organism: Sugiyamaella lignohabitans (Eukaryotes > Fungi > Ascomycetes > Dipodascomycetes)
Genes are placed on KEGG's reference pathway by orthology. The organism may not use every step.
Class: Genetic Information Processing > Translation

The mRNA surveillance pathway is a quality control mechanism that detects and degrades abnormal mRNAs. These pathways include nonsense-mediated mRNA decay (NMD), nonstop mRNA decay (NSD), and no-go decay (NGD). NMD is a mechanism that eliminates mRNAs containing premature translation-termination codons (PTCs). In vertebrates, PTCs trigger efficient NMD when located upstream of an exon junction complex (EJC). Upf3, together with Upf1 and Upf2, may signal the presence of the PTC to the 5'end of the transcript, resulting in decapping and rapid exonucleolytic digestion of the mRNA. In the NSD pathway, which targets mRNAs lacking termination codons, the ribosome is believed to translate through the 3' untranslated region and stall at the end of the poly(A) tail. NSD involves an eRF3-like protein, Ski7p, which is hypothesized to bind the empty A site of the ribosome and recruit the exosome to degrade the mRNA from the 3' end. NGD targets mRNAs with stalls in translation elongation for endonucleolytic cleavage in a process involving the Dom34 and Hbs1 proteins.

Interactions and regulation (reference wiring, genes placed by orthology):
STO1 binds CBC2.
CLP1 binds PCF11.
The complex of FIP1 + YSH1 + CFT2 + CFT1 + YTH1 binds the complex of PFS2 + SWD2 + MPE1 + PPZ1/GLC7.
PTA1 binds the complex of RNA15/AWJ20_5158 [CSTF2] + RNA14.
HRP1 binds PAB1.
SUP45 binds NMD2.
NMD2 binds SUP35.
SUP35 binds PAB1.
HBS1 binds DOM34.

Genes:
STO1 (AWJ20_3669): Sto1p [K12882]
CBC2 (AWJ20_2103): Cbc2p [K12883]
AWJ20_4470: mago nashi protein [K12877]
FAL1 (AWJ20_1577): ATP-dependent RNA helicase FAL1 [K13025; EC 5.6.2.7]
AWJ20_1311: hypothetical protein [K14325]
DBP5 (AWJ20_1424): ATP-dependent RNA helicase DBP5 [K18655; EC 5.6.2.7]
GLE1 (AWJ20_342): nucleoporin GLE1 [K18723]
MEX67 (AWJ20_74): Mex67p [K14284]
SUB2 (AWJ20_755): ATP-dependent RNA helicase SUB2 [K12812; EC 5.6.2.7]
ABD1 (AWJ20_4892): Abd1p [K00565; EC 2.1.1.56]
SGN1 (AWJ20_4776): Sgn1p [K14396]
AWJ20_4716: hypothetical protein [K14397]
PAP1 (AWJ20_4296): polynucleotide adenylyltransferase PAP1 [K14376; EC 2.7.7.19]
CLP1 (AWJ20_420): Clp1p [K14399; EC 2.7.1.78]
PCF11 (AWJ20_4380): Pcf11p [K14400]
CFT1 (AWJ20_477): Cft1p [K14401]
CFT1 (AWJ20_478): Cft1p [K14401]
CFT2 (AWJ20_4127): Cft2p [K14402]
YSH1 (AWJ20_2352): Ysh1p [K14403; EC 3.1.27.-]
YTH1 (AWJ20_670): Yth1p [K14404]
FIP1 (AWJ20_1324): Fip1p [K14405]
MPE1 (AWJ20_1303): Mpe1p [K15541]
PFS2 (AWJ20_4189): Pfs2p [K15542]
SWD2 (AWJ20_2527): Swd2p [K14962]
PPZ1 (AWJ20_1480): Ppz1p [K06269; EC 3.1.3.16]
GLC7 (AWJ20_1973): type 1 serine/threonine-protein phosphatase catalytic subunit GLC7 [K06269; EC 3.1.3.16]
GLC7 (AWJ20_1974): type 1 serine/threonine-protein phosphatase catalytic subunit GLC7 [K06269; EC 3.1.3.16]
PPZ1 (AWJ20_2933): Ppz1p [K06269; EC 3.1.3.16]
RNA15 (AWJ20_4): Rna15p [K14407]
AWJ20_5158: hypothetical protein [K14407]
RNA14 (AWJ20_3340): Rna14p [K14408]
PTA1 (AWJ20_5263): RNA-processing protein PTA1 [K06100]
HRP1 (AWJ20_2927): Hrp1p [K14411]
PAB1 (AWJ20_4074): polyadenylate-binding protein [K13126]
PAB1 (AWJ20_5077): polyadenylate-binding protein [K13126]
SUP45 (AWJ20_2265): translation termination factor eRF1 [K03265]
SUP35 (AWJ20_2814): translation termination factor GTPase eRF3 [K03267]
NMD2 (AWJ20_2746): Nmd2p [K14327]
PPH21 (AWJ20_1003): phosphoprotein phosphatase 2A catalytic subunit PPH21 [K04382; EC 3.1.3.16]
PPH21 (AWJ20_4729): phosphoprotein phosphatase 2A catalytic subunit PPH21 [K04382; EC 3.1.3.16]
TPD3 (AWJ20_4688): protein phosphatase 2A structural subunit TPD3 [K03456]
CDC55 (AWJ20_5105): protein phosphatase 2A regulatory subunit CDC55 [K04354]
RTS1 (AWJ20_1098): protein phosphatase 2A regulatory subunit RTS1 [K11584]
HBS1 (AWJ20_3329): ribosome dissociation factor GTPase HBS1 [K14416]
DOM34 (AWJ20_4419): ribosome dissociation factor DOM34 [K06965]
